Organism: Gilliamella apicola. Proteins placed by automatic annotation (unreviewed entries).

Sub-pathway: glycolate from 2-phosphoglycolate
Step 1 of 1: phosphoglycolate phosphatase (EC 3.1.3.18). Genes: DKK70_12315 (A0A2V4E2I3)
  2-phosphoglycolate + H2O = glycolate + phosphate [RHEA:14369]

Pathway: glycolate biosynthesis (organic acid metabolism) in Gilliamella apicola.
